DTDP-L-rhamnose biosynthesis in Gryllotalpicola protaetiae

Class: Carbohydrate biosynthesis. Proteins placed by automatic annotation (unreviewed entries).

Other members. Genes: D7I44_05795 (A0A387BPY6)
